Citrulline-nitric oxide cycle

Organism: Phyllostachys edulis
Source: Plant Reactome R-PED-5633340; GO: nitric oxide biosynthetic process (GO:0006809)

Inferred computationally, by protein orthology, from the curated rice pathway; names of forms and residue numbers follow that pathway's proteins.

Part of: Amino acid metabolism

Steps, following the curated links (steps without a link are placed after those that make their inputs):

Reaction 1: L-arginine+NADPH+H++oxygen->L-citrulline+nitric oxide+NADP++H2O
Inputs: L-Arg + NADPH + H+ + O2
Outputs: L-Cit + NO + NADP+ + H2O
Takes place in: plastid stroma
Catalyst: PH01000019G0750, nitric-oxide synthase activity (EC 1.14.13.39)
Where:
  L-Arg = L-argininium(1+)
  L-Cit = L-citrulline zwitterion
  NO = nitric oxide

Reaction 2: Conversion of L-citrulline to L-argininosuccinate
Inputs: L-Asp + L-Cit + ATP
Outputs: N-(L-Arginino)succinate + PPi + adenosine 5'-monophosphate
Takes place in: plastid stroma
Catalyst: PH01006110G0040, argininosuccinate synthase activity (EC 6.3.4.5)
Where:
  L-Asp = L-aspartate(1-)
  N-(L-Arginino)succinate = (N(omega)-L-arginino)succinate(1-)
Follows, from another pathway: Conversion of L-Ornithine to L-citrulline (in Arginine biosynthesis)
Followed by: step 3

Reaction 3: Synthesis of Arginine from L-argininosuccinate
Inputs: N-(L-Arginino)succinate
Outputs: L-Arg + FUMA
Takes place in: plastid stroma
Catalyst: Homologues of argininosuccinate lyase, argininosuccinate lyase activity (EC 4.3.2.1)
Where:
  FUMA = fumarate(1-)
  Homologues of argininosuccinate lyase = any of PH01000181G0350, PH01000412G0290

Members (4): PH01000019G0750, PH01000181G0350, PH01000412G0290, PH01006110G0040